Organism: Nocardioides gansuensis. Proteins placed by automatic annotation (unreviewed entries).

Member: molybdopterin molybdotransferase (EC 2.10.1.1). Genes: DDE18_18835 (A0A2T8F6A8)
  adenylyl-molybdopterin + molybdate = Mo-molybdopterin + AMP + H(+) [RHEA:35047]
Member: GTP 3',8-cyclase (EC 4.1.99.22). Genes: moaA (DDE18_11550, A0A2T8FBA5)
  GTP + AH2 + S-adenosyl-L-methionine = (8S)-3',8-cyclo-7,8-dihydroguanosine 5'-triphosphate + 5'-deoxyadenosine + L-methionine + A + H(+) [RHEA:49576]
Member: cyclic pyranopterin monophosphate synthase (EC 4.6.1.17). Genes: moaC (DDE18_18830, A0A2T8F6G4)
  (8S)-3',8-cyclo-7,8-dihydroguanosine 5'-triphosphate = cyclic pyranopterin phosphate + diphosphate [RHEA:49580]
Other members. Genes: DDE18_18825 (A0A2T8F664)

Pathway: molybdopterin biosynthesis (cofactor biosynthesis) in Nocardioides gansuensis.
